Nucleotide Metabolism in Deinococcus reticulitermitis CGMCC 1 10218
Subsystem of EMBL GEMs Deinococcus reticulitermitis CGMCC 1 10218, a genome-scale metabolic model of Deinococcus reticulitermitis CGMCC 1 10218. It holds 3 reactions and 3 genes.
The model file names no subsystems; reactions are grouped by the subsystem or pathway that their identifiers have in BiGG, VMH, KEGG or MetaCyc, so a group may be only a fragment of its pathway.

1. Adenylate kinase (Inorganic triphosphate), EC 2.7.4.3
   AMP + Inorganic triphosphate <-> ADP + Diphosphate  (cytosol)
   Genes: WP_092263310.1

2. CMP deaminase, EC 3.5.4.12
   CMP + H+ + H2O -> Ammonium + UMP  (cytosol)
   Genes: WP_092264490.1

3. CTP synthase  NH3, EC 6.3.4.2
   ATP + Ammonium + UTP -> ADP + CTP + 2 H+ + Phosphate  (cytosol)
   Genes: WP_092263609.1

Genes: WP_092263310.1, WP_092264490.1, WP_092263609.1